A KEGG organism pathway
Organism: Methanoculleus submarinus (Prokaryotes > Archaea > Methanobacteriota > Methanoculleus)
Derived from the reference map by orthology, which does not show that the pathway is active here.

## Reaction sequence 1
1. L-Glutamate => N-Acetyl-L-glutamate. Acetyl-CoA + L-Glutamate <=> CoA + N-Acetyl-L-glutamate (R00259, EC 2.3.1.1). Catalysed by glutamate N-acetyltransferase / amino-acid N-acetyltransferase: argJ (OH143_07545).
2. N-Acetyl-L-glutamate => N-Acetyl-L-glutamate 5-phosphate. ATP + N-Acetyl-L-glutamate <=> ADP + N-Acetyl-L-glutamate 5-phosphate (R02649, EC 2.7.2.8). Catalysed by acetylglutamate kinase: argB (OH143_07550).
3. N-Acetyl-L-glutamate 5-phosphate => N-Acetyl-L-glutamate 5-semialdehyde. N-Acetyl-L-glutamate 5-semialdehyde + Orthophosphate + NADP+ <=> N-Acetyl-L-glutamate 5-phosphate + NADPH + H+ (R03443, EC 1.2.1.38). Catalysed by N-acetyl-gamma-glutamyl-phosphate reductase: argC (OH143_07535).
4. N-Acetyl-L-glutamate 5-semialdehyde => N-Acetylornithine. N-Acetylornithine + 2-Oxoglutarate <=> N-Acetyl-L-glutamate 5-semialdehyde + L-Glutamate (R02283, EC 2.6.1.11). Catalysed by acetylornithine/N-succinyldiaminopimelate aminotransferase: OH143_03760.
5. N-Acetylornithine <=> L-Ornithine. N-Acetylornithine + L-Glutamate <=> L-Ornithine + N-Acetyl-L-glutamate (R02282, EC 2.3.1.35). Catalysed by glutamate N-acetyltransferase / amino-acid N-acetyltransferase: argJ.

## Reaction sequence 2
1. Carbamoyl phosphate + L-Ornithine => L-Citrulline. Carbamoyl phosphate + L-Ornithine <=> Orthophosphate + L-Citrulline (R01398, EC 2.1.3.3). Catalysed by ornithine carbamoyltransferase: argF (OH143_11720).
2. L-Citrulline + L-Aspartate => N-(L-Arginino)succinate. ATP + L-Citrulline + L-Aspartate <=> AMP + Diphosphate + N-(L-Arginino)succinate (R01954, EC 6.3.4.5). Catalysed by argininosuccinate synthase: OH143_11700.
3. N-(L-Arginino)succinate => L-Arginine + Fumarate. N-(L-Arginino)succinate <=> Fumarate + L-Arginine (R01086, EC 4.3.2.1). Catalysed by argininosuccinate lyase: argH (OH143_10975).

## Reaction sequence 3 (genes listed for only part of it)
1. Ammonia => L-Glutamine. ATP + L-Glutamate + Ammonia <=> ADP + Orthophosphate + L-Glutamine (R00253, EC 6.3.1.2). Catalysed by glutamine synthetase: OH143_04960, OH143_05725, OH143_08380.
2. L-Glutamine => Carbamoyl phosphate. 2 ATP + L-Glutamine + HCO3- + H2O <=> 2 ADP + Orthophosphate + L-Glutamate + Carbamoyl phosphate (R00575, EC 6.3.5.5). Catalysed by carbamoyl-phosphate synthase large subunit: carB (OH143_11680); carbamoyl-phosphate synthase small subunit: carA (OH143_11675).
3. Carbamoyl phosphate => L-Citrulline. Reaction R01398 (argF), as in step 1 of reaction sequence 2.
4. L-Citrulline => N-(L-Arginino)succinate. Reaction R01954 (OH143_11700), as in step 2 of reaction sequence 2.
5. N-(L-Arginino)succinate => L-Arginine. Reaction R01086 (argH), as in step 3 of reaction sequence 2.
6. L-Arginine => CO2 + Ammonia. Reaction R13308. No gene is listed for this step.

## Further reactions
  Ammonia <=> Carbamoyl phosphate. ATP + Ammonia + HCO3- <=> ADP + Carbamoyl phosphate + H2O (R00150, EC 2.7.2.2). Catalysed by carbamate kinase: arcC (OH143_07990).
  L-Arginine <=> L-Citrulline. L-Arginine + H2O <=> L-Citrulline + Ammonia (R00552, EC 3.5.3.6). Catalysed by arginine deiminase: OH143_07985.
  L-Glutamine => Ammonia. L-Glutamine + H2O <=> L-Glutamate + Ammonia (R00256, EC 3.5.1.2, 6.3.5.5). Catalysed by carbamoyl-phosphate synthase large subunit: carB; carbamoyl-phosphate synthase small subunit: carA; phosphoribosylformylglycinamidine synthase subunit PurQ / glutaminase: OH143_02350, OH143_03455.
  2-Oxoglutarate => L-Glutamate. L-Aspartate + 2-Oxoglutarate <=> Oxaloacetate + L-Glutamate (R00355, EC 2.6.1.1). Catalysed by aspartate aminotransferase: OH143_01740, OH143_07085.

Name of this pathway: Arginine biosynthesis - Methanoculleus submarinus
KEGG pathway msum00220
Class: Metabolism > Amino acid metabolism

## Modules complete in this genome
  Ornithine biosynthesis, glutamate => ornithine (M00028)
  Arginine biosynthesis, ornithine => arginine (M00844)
